Homologous recombination - Nonlabens ulvanivorans
KEGG pathway nul03440
Organism: Nonlabens ulvanivorans (Prokaryotes > Bacteria > Bacteroidota > Nonlabens)
Projected from a reference pathway through KEGG orthologs, so not all of it need apply to this organism.
Only part of this genome's gene assignments is listed here.
Class: Genetic Information Processing > Replication and repair

Genes
R1T42_09755: polyribonucleotide nucleotidyltransferase [K00962; EC 2.7.7.8]
ruvC (R1T42_09860): crossover junction endodeoxyribonuclease RuvC [K01159; EC 3.1.21.10]
dnaB (R1T42_07495): replicative DNA helicase [K02314; EC 5.6.2.3]
dnaG (R1T42_09110): DNA primase [K02316; EC 2.7.7.101]
polA (R1T42_10495): DNA polymerase I [K02335; EC 2.7.7.7]
dnaE (R1T42_10715): DNA polymerase III subunit alpha [K02337; EC 2.7.7.7]
dnaE (R1T42_13510): DNA polymerase III subunit alpha [K02337; EC 2.7.7.7]
dnaN (R1T42_02850): DNA polymerase III subunit beta [K02338; EC 2.7.7.7]
holA (R1T42_05850): DNA polymerase III subunit delta [K02340; EC 2.7.7.7]
R1T42_11955: DNA polymerase III subunit delta' [K02341; EC 2.7.7.7]
R1T42_02370: exonuclease domain-containing protein [K02342; EC 2.7.7.7]
R1T42_04240: exonuclease domain-containing protein [K02342; EC 2.7.7.7]
R1T42_07745: 3'-5' exonuclease [K02342; EC 2.7.7.7]
dnaX (R1T42_05615): DNA polymerase III subunit gamma\/tau [K02343; EC 2.7.7.7]
ssb (R1T42_01885): single-strand DNA-binding protein [K03111]
ssb (R1T42_11150): single-strand DNA-binding protein [K03111]
ruvA (R1T42_10370): Holliday junction branch migration protein RuvA [K03550]
ruvB (R1T42_10385): Holliday junction branch migration DNA helicase RuvB [K03551; EC 5.6.2.4]
recA (R1T42_11545): recombination protein RecA [K03553]
recO (R1T42_13125): DNA repair protein RecO (recombination protein O) [K03584]
recF (R1T42_06495): DNA replication and repair protein RecF [K03629]
recN (R1T42_06720): DNA repair protein RecN (Recombination protein N) [K03631]
recQ (R1T42_01600): DNA helicase RecQ [K03654; EC 5.6.2.4]
R1T42_05265: ATP-dependent DNA helicase RecQ [K03654; EC 5.6.2.4]
recQ (R1T42_12805): DNA helicase RecQ [K03654; EC 5.6.2.4]
recG (R1T42_06170): ATP-dependent DNA helicase RecG [K03655; EC 5.6.2.4]
R1T42_06195: 3'-5' exonuclease [K03657; EC 5.6.2.4]
priA (R1T42_05030): primosomal protein N' [K04066; EC 5.6.2.4]
recR (R1T42_00115): recombination protein RecR [K06187]
recJ (R1T42_12820): single-stranded-DNA-specific exonuclease [K07462; EC 3.1.-.-]
